Glyoxylate and dicarboxylate metabolism in Mycobacterium kubicae CIP 106428
Subsystem of EMBL GEMs Mycobacterium kubicae CIP 106428, a genome-scale metabolic model of Mycobacterium kubicae CIP 106428. It holds 3 reactions and 5 genes.
The model file names no subsystems; reactions are grouped by the subsystem or pathway that their identifiers have in BiGG, VMH, KEGG or MetaCyc, so a group may be only a fragment of its pathway.

1. Glycolate oxidase (GLYCTO1), EC 1.1.3.15
   Glycolate + O2 => Glyoxylate + Hydrogen peroxide  (cytosol)
   Genes: WP_085073618.1 or WP_085074573.1

2. Glyoxylate oxidase (GLXO1)
   Glyoxylate + H2O + Nicotinamide adenine dinucleotide => 2 H+ + Nicotinamide adenine dinucleotide - reduced + Oxalate  (cytosol)
   Genes: WP_068022443.1 or WP_085072506.1

3. Glyoxylate dehydrogenase (GLXO3r), EC 1.2.3.5
   Glyoxylate + H2O + O2 => H+ + Hydrogen peroxide + Oxalate  (cytosol)
   Genes: WP_085073450.1